A KEGG organism pathway
Organism: Superficieibacter sp. HKU1 (Prokaryotes > Bacteria > Enterobacteria > Superficieibacter)
The steps and any description are KEGG's general ones. This genome's genes are matched to them by orthology.

Reaction sequence 1:
1) Ascorbate => L-Ascorbate 6-phosphate. Protein N(pi)-phospho-L-histidine + Ascorbate <=> Protein histidine + L-Ascorbate 6-phosphate (R07671, EC 2.7.1.194). Catalysed by ascorbate PTS system EIIA or EIIAB component: P0H77_14940, ulaC (P0H77_20470); ascorbate PTS system EIIB component: P0H77_14935, ulaB (P0H77_20475); ascorbate PTS system EIIC component: P0H77_14930, ulaA (P0H77_20480).
2) L-Ascorbate 6-phosphate => 3-Dehydro-L-gulonate 6-phosphate. L-Ascorbate 6-phosphate + H2O <=> 3-Dehydro-L-gulonate 6-phosphate (R07677, EC 3.1.1.-). Catalysed by L-ascorbate 6-phosphate lactonase: ulaG (P0H77_20485).
3) 3-Dehydro-L-gulonate 6-phosphate => L-Xylulose 5-phosphate. 3-Dehydro-L-gulonate 6-phosphate + H+ <=> L-Xylulose 5-phosphate + CO2 (R07125, EC 4.1.1.85). Catalysed by 3-dehydro-L-gulonate-6-phosphate decarboxylase: ulaD (P0H77_01090), ulaD (P0H77_20465).
4) L-Xylulose 5-phosphate => L-Ribulose 5-phosphate. L-Ribulose 5-phosphate <=> L-Xylulose 5-phosphate (R03244, EC 5.1.3.22). Catalysed by L-ribulose-5-phosphate 3-epimerase: P0H77_01085, P0H77_20460.
5) L-Ribulose 5-phosphate <=> D-Xylulose 5-phosphate (R05850, EC 5.1.3.4). Catalysed by L-ribulose-5-phosphate 4-epimerase: araD (P0H77_01080), araD (P0H77_04440), P0H77_20455.

Reaction sequence 2:
1) UDP-glucose => UDP-glucuronate. UDP-glucose + H2O + 2 NAD+ <=> UDP-glucuronate + 2 NADH + 2 H+ (R00286, EC 1.1.1.22). Catalysed by UDPglucose 6-dehydrogenase: ugd (P0H77_13765).
2) UDP-glucuronate <=> UDP-D-galacturonate (R01385, EC 5.1.3.6). Catalysed by UDP-glucuronate 4-epimerase: P0H77_13760.

Further reactions:
* L-Gulonate <=> L-Gulono-1,4-lactone. L-Gulono-1,4-lactone + H2O <=> L-Gulonate (R02933, EC 3.1.1.17). Catalysed by gluconolactonase: P0H77_00830.
* D-Glucarate <=> 5-Dehydro-4-deoxy-D-glucarate. D-Glucarate <=> 5-Dehydro-4-deoxy-D-glucarate + H2O (R02752, EC 4.2.1.40). Catalysed by glucarate dehydratase: gudD (P0H77_17260).
* 5-Dehydro-4-deoxy-D-glucarate <=> 2-Hydroxy-3-oxopropanoate + Pyruvate. 5-Dehydro-4-deoxy-D-glucarate <=> Pyruvate + 2-Hydroxy-3-oxopropanoate (R02754, EC 4.1.2.20). Catalysed by 2-dehydro-3-deoxyglucarate aldolase: garL (P0H77_19690).
* 2-Hydroxy-3-oxopropanoate + Pyruvate <=> 2-Dehydro-3-deoxy-D-glucarate (R03277, EC 4.1.2.20). Catalysed by 2-dehydro-3-deoxyglucarate aldolase: garL.
* D-Glucarate <=> 2-Dehydro-3-deoxy-D-glucarate. D-Glucarate <=> 2-Dehydro-3-deoxy-D-glucarate + H2O (R08056, EC 4.2.1.40). Catalysed by glucarate dehydratase: gudD.
* 2-Dehydro-3-deoxy-L-arabinonate <=> 2,5-Dioxopentanoate. 2-Dehydro-3-deoxy-L-arabinonate <=> 2,5-Dioxopentanoate + H2O (R02278, EC 4.2.1.43). Catalysed by 2-keto-3-deoxy-L-arabinonate dehydratase: P0H77_05650.
* D-Galactaro-1,4-lactone <=> 5-Dehydro-4-deoxy-D-glucarate (R10847, EC 5.5.1.27). Catalysed by D-galactarolactone cycloisomerase: P0H77_06750.
* L-Galactonate => D-Tagaturonate. L-Galactonate + NAD+ <=> D-Tagaturonate + NADH + H+ (R12146, EC 1.1.1.414). Catalysed by L-galactonate 5-dehydrogenase: P0H77_03530.
* 3-Dehydro-L-gulonate <=> (4R,5S)-4,5,6-Trihydroxy-2,3-dioxohexanoate. 3-Dehydro-L-gulonate + NAD+ <=> (4R,5S)-4,5,6-Trihydroxy-2,3-dioxohexanoate + NADH + H+ (R02637, EC 1.1.1.130). Catalysed by 3-dehydro-L-gulonate 2-dehydrogenase: yiaK (P0H77_01115), yiaK (P0H77_19615).
* 3-Dehydro-L-gulonate <=> (4R,5S)-4,5,6-Trihydroxy-2,3-dioxohexanoate. 3-Dehydro-L-gulonate + NADP+ <=> (4R,5S)-4,5,6-Trihydroxy-2,3-dioxohexanoate + NADPH + H+ (R02639, EC 1.1.1.130). Catalysed by 3-dehydro-L-gulonate 2-dehydrogenase: yiaK.
* D-Galactarate <=> 5-Dehydro-4-deoxy-D-glucarate. D-Galactarate <=> 5-Dehydro-4-deoxy-D-glucarate + H2O (R05608, EC 4.2.1.42). Catalysed by galactarate dehydratase: garD (P0H77_19700); L-talarate/galactarate dehydratase: P0H77_10915.
* 3-Dehydro-L-gulonate => 3-Dehydro-L-gulonate 6-phosphate. 3-Dehydro-L-gulonate + ATP <=> 3-Dehydro-L-gulonate 6-phosphate + ADP (R07127, EC 2.7.1.53). Catalysed by L-xylulokinase: P0H77_01095.

Compounds on the reference map, across all species:
Pyruvate; 2-Oxoglutarate; UDP-glucose; Ascorbate; GDP-mannose; myo-Inositol; UDP-glucuronate; D-Glucuronate; D-Arabinose; D-Xylulose 5-phosphate; L-Arabinose; D-Galacturonate; 2,5-Dioxopentanoate; L-Arabinonate; D-Tagaturonate; UDP-D-galacturonate; 3-Dehydro-L-gulonate; D-Arabinono-1,4-lactone; 5-Dehydro-4-deoxy-D-glucarate; 2-Dehydro-3-deoxy-L-arabinonate; L-Gulonate; D-Glucarate; D-Arabinonate; D-Galactarate; L-Gulono-1,4-lactone; Monodehydroascorbate; L-Ribulose 5-phosphate; L-Arabinono-1,4-lactone; L-Galactono-1,4-lactone; 2-Hydroxy-3-oxopropanoate; Threonate; L-Galactose; GDP-L-galactose; D-Glucuronolactone; beta-D-Glucuronoside; 3-Dehydro-L-threonate; L-xylo-Hexulonolactone; L-Xylulose 5-phosphate; 2-Dehydro-3-deoxy-D-xylonate; 2-Dehydro-3-deoxy-D-glucarate; 1-Phospho-alpha-D-galacturonate; (4R,5S)-4,5,6-Trihydroxy-2,3-dioxohexanoate; D-Glucuronate 1-phosphate; L-Xylonate; L-Lyxonate; Dehydroascorbate; Dehydro-D-arabinono-1,4-lactone; 3-Dehydro-L-gulonate 6-phosphate; L-Gulose; L-Gulose 1-phosphate; GDP-L-gulose; beta-L-Galactose 1-phosphate; L-Galactonate; L-Ascorbate 6-phosphate; D-Galactaro-1,5-lactone; D-Galactaro-1,4-lactone; L-Galactono-1,5-lactone

Name of this pathway: Ascorbate and aldarate metabolism - Superficieibacter sp. HKU1
KEGG pathway supe00053
Class: Metabolism > Carbohydrate metabolism

Modules complete in this genome:
* Ascorbate degradation, ascorbate => D-xylulose-5P (M00550)
* UDP-GlcA/GalA biosynthesis, UDP-Glc => UDP-GlcA => UDP-GalA (M00999)

Related pathways:
* Citrate cycle (TCA cycle); Pentose and glucuronate interconversions; Fructose and mannose metabolism; Amino sugar and nucleotide sugar metabolism; Glyoxylate and dicarboxylate metabolism
